A KEGG organism pathway
Organism: Sphingomonas bisphenolicum (Prokaryotes > Bacteria > Alphaproteobacteria > Sphingomonas)
Genes are placed on KEGG's reference pathway by orthology. The organism may not use every step.

Interactions and regulation (reference wiring, genes placed by orthology):
* Orthophosphate is linked to SBA_ch1_16110 [phoR] (relation type not given).
* SBA_ch1_16110 [phoR] activates phoB by phosphorylation.
* Potassium cation activates SBA_ch1_24300 [kdpD].
* SBA_ch1_24300 [kdpD] activates SBA_ch1_24290 [kdpE] by phosphorylation.
* SBA_ch1_24290 [kdpE] induces expression of kdpA, kdpB and kdpC.
* SBA_ch1_22000 [tctE] activates basR/SBA_ch1_02020 [tctD] by phosphorylation.
* glnD activates glnB.
* glnB activates ntrB.
* ntrB activates SBA_ch1_23520 [glnG] by phosphorylation.
* SBA_ch1_23520 [glnG] induces expression of glnA3.
* Nitrogen is linked to ntrB and SBA_ch1_23530 [ntrY] (relation type not given).
* SBA_ch1_23530 [ntrY] activates ntrX by phosphorylation.
* SBA_ch1_14790 [chvG] activates SBA_ch1_14800 [chvI] by phosphorylation.
* The complex of SBA_ch1_14430 [cheA]/SBA_ch1_30980 [cheA] + SBA_ch1_03770 [mcp] group (SBA_ch1_03770 [mcp], SBA_ch1_07750 [mcp], SBA_ch1_14520 [mcp], SBA_ch1_30380 [mcp], SBA_ch1_31020 [mcp]) + SBA_ch1_14440 [cheW]/SBA_ch1_31010 [cheW] activates SBA_ch1_14450 [cheY] and cheB2 group (cheB2, cheB3, SBA_ch2_1550 [cheB], SBA_pBAR3_2120 [cheB]) by phosphorylation.
* cheB2 group inhibits SBA_ch1_03770 [mcp] group by demethylation.
* cheR1 group (cheR1, cheR, SBA_ch1_30990 [cheR], SBA_pBAR3_2130 [cheR]) activates SBA_ch1_03770 [mcp] group by methylation.
* divK indirectly inhibits SBA_ch1_03680 [cckA].
* SBA_ch1_03680 [cckA] activates SBA_ch1_25770 [chpT] by phosphorylation.
* SBA_ch1_25770 [chpT] inhibits SBA_ch1_12580 [cpdR] by phosphorylation.
* SBA_ch1_25770 [chpT] activates ctrA by phosphorylation.
* Oxygen is linked to fixL (relation type not given).
* fixL activates SBA_pBAR3_0270 [fixJ] by phosphorylation.
* SBA_ch1_33490 [regB] activates SBA_ch1_33500 [regA] by phosphorylation.
* SBA_ch1_33500 [regA] induces expression of SBA_ch1_00510 [CYC]/SBA_ch1_25710 [CYC], SBA_ch1_12500 [UQCRFS1], fbcB and SBA_ch1_12520 [CYC1].
* SBA_ch1_12060 [flgM] inhibits fliA.

Genes:
* SBA_ch1_16110: hypothetical protein [K07636; EC 2.7.13.3]
* phoB (SBA_ch1_16050): DNA-binding response regulator [K07657]
* SBA_ch1_16100: phosphate ABC transporter substrate-binding protein [K02040]
* SBA_ch1_03440: endopeptidase DegP [K04771; EC 3.4.21.107]
* SBA_ch1_13890: serine protease [K04771; EC 3.4.21.107]
* SBA_pBAR3_0530: serine protease [K04771; EC 3.4.21.107]
* SBA_pBAR4_1100: hypothetical protein [K07796]
* SBA_pBAR4_1070: hypothetical protein [K07810]
* SBA_pBAR4_1090: hypothetical protein [K07798]
* SBA_pBAR4_1080: cation transporter [K07787]
* fliC (SBA_ch1_12150): flagellin [K02406]
* fliA (SBA_ch1_12120): DNA-directed RNA polymerase sigma-70 factor [K02405]
* motA (SBA_ch1_11910): flagellar motor protein MotA [K02556]
* SBA_ch1_12030: flagellar motor protein PomA [K02556]
* SBA_ch1_24300: two-component sensor histidine kinase [K07646; EC 2.7.13.3]
* SBA_ch1_24290: DNA-binding response regulator [K07667]
* kdpA (SBA_ch1_24330): potassium-transporting ATPase potassium-binding subunit [K01546]
* kdpB (SBA_ch1_24320): potassium-transporting ATPase ATP-binding subunit [K01547; EC 7.2.2.6]
* kdpC (SBA_ch1_24310): potassium-transporting ATPase KdpC subunit [K01548]
* SBA_ch1_22000: sensor histidine kinase [K07649; EC 2.7.13.3]
* SBA_ch1_02020: DNA-binding response regulator [K07774]
* basR (SBA_ch1_22010): DNA-binding response regulator [K07774]
* ctaA (SBA_ch1_35770): heme A synthase [K02259; EC 1.17.99.9]
* lsc-3 (SBA_ch1_19140): levansucrase [K00692; EC 2.4.1.10]
* dnaA (SBA_ch1_12910): chromosomal replication initiator protein DnaA [K02313]
* SBA_ch2_5990: hypothetical protein [K14205; EC 2.3.2.3]
* SBA_pBAR3_0660: hypothetical protein [K14205; EC 2.3.2.3]
* SBA_ch1_14790: histidine kinase [K14980; EC 2.7.13.3]
* SBA_ch1_14800: DNA-binding response regulator [K14981]
* SBA_ch1_26990: citryl-CoA lyase [K01644; EC 4.1.3.34]
* SBA_ch2_3310: citryl-CoA lyase [K01644; EC 4.1.3.34]
* SBA_ch1_17260: pilin [K02651]
* SBA_ch1_17270: hypothetical protein [K02651]
* SBA_ch1_16950: hypothetical protein [K02279]
* SBA_ch1_16940: fimbriae assembly protein [K02280]
* SBA_ch1_16920: hypothetical protein [K02282]
* cpaF (SBA_ch1_15750): pilus assembly protein CpaF [K02283; EC 7.4.2.8]
* SBA_ch1_16910: secretion protein F [K12510]
* ctpI (SBA_ch1_16900): type II secretion system protein [K12511]
* SBA_ch1_25400: membrane protein [K27080]
* glnD (SBA_ch1_05800): bifunctional uridylyltransferase/uridylyl-removing enzyme [K00990; EC 2.7.7.59]
* glnB (SBA_ch1_25740): nitrogen regulatory protein P-II [K04751]
* ntrB (SBA_ch1_23510): PAS domain-containing sensor histidine kinase [K07708; EC 2.7.13.3]
* SBA_ch1_23520: nitrogen regulation protein NR(I) [K07712]
* glnA3 (SBA_ch1_25750): glutamine synthetase [K01915; EC 6.3.1.2]
* SBA_ch1_23530: PAS domain-containing sensor histidine kinase [K13598; EC 2.7.13.3]
* ntrX (SBA_ch1_23540): sigma-54-dependent Fis family transcriptional regulator [K13599]
* SBA_ch1_19650: 3-ketoacyl-CoA thiolase [K00626; EC 2.3.1.9]
* atoB (SBA_ch1_21530): acetyl-CoA acetyltransferase [K00626; EC 2.3.1.9]
* SBA_ch1_24660: acetyl-CoA acetyltransferase [K00626; EC 2.3.1.9]
* SBA_ch1_33140: acetyl-CoA acetyltransferase [K00626; EC 2.3.1.9]
* SBA_ch2_0840: acetyl-CoA acetyltransferase [K00626; EC 2.3.1.9]
* SBA_ch2_2550: acetyl-CoA acetyltransferase [K00626; EC 2.3.1.9]
* SBA_ch2_3890: 3-ketoacyl-CoA thiolase [K00626; EC 2.3.1.9]
* SBA_pBAR3_0100: thiolase [K00626; EC 2.3.1.9]
* dctA (SBA_ch1_12570): C4-dicarboxylate transport protein [K11103]
* rpoN2 (SBA_ch1_01550): RNA polymerase sigma-54 factor 2 [K03092]
* cheR1 (SBA_ch1_14470): chemotaxis protein methyltransferase [K00575; EC 2.1.1.80]
* SBA_ch1_30990: chemotaxis protein methyltransferase [K00575; EC 2.1.1.80]
* cheR (SBA_ch2_1560): chemotaxis protein CheR [K00575; EC 2.1.1.80]
* SBA_pBAR3_2130: chemotaxis protein CheR [K00575; EC 2.1.1.80]
* SBA_ch1_03770: hypothetical protein [K03406]
* SBA_ch1_07750: chemotaxis protein [K03406]
* SBA_ch1_14520: chemotaxis protein [K03406]
* SBA_ch1_30380: chemotaxis protein [K03406]
* SBA_ch1_31020: chemotaxis protein [K03406]
* SBA_ch1_14440: hypothetical protein [K03408]
* SBA_ch1_31010: chemotaxis protein CheW [K03408]
* SBA_ch1_14430: hypothetical protein [K03407; EC 2.7.13.3]
* SBA_ch1_30980: hypothetical protein [K03407; EC 2.7.13.3]
* SBA_ch1_14450: response regulator [K03413]
* cheB2 (SBA_ch1_14460): chemotaxis response regulator protein-glutamate methylesterase of group 2 operon [K03412; EC 3.1.1.61, 3.5.1.44]
* cheB3 (SBA_ch1_31000): chemotaxis response regulator protein-glutamate methylesterase 3 [K03412; EC 3.1.1.61, 3.5.1.44]
* SBA_ch2_1550: chemotaxis protein CheB [K03412; EC 3.1.1.61, 3.5.1.44]
* SBA_pBAR3_2120: hypothetical protein [K03412; EC 3.1.1.61, 3.5.1.44]
* divK (SBA_ch1_08470): response regulator [K11443]
* SBA_ch1_03680: hypothetical protein [K13587; EC 2.7.13.3]
* SBA_ch1_25770: histidine phosphotransferase [K13588]
* ctrA (SBA_ch1_32190): DNA-binding response regulator [K13584]
* SBA_ch1_12580: response regulator [K13589]
* fixL (SBA_pBAR3_0260): PAS domain-containing sensor histidine kinase [K14986; EC 2.7.13.3]
* SBA_pBAR3_0270: DNA-binding response regulator [K14987]
* SBA_ch1_12160: hypothetical protein [K10943]
* SBA_ch1_17850: enoyl-CoA hydratase [K13816]
* glsA (SBA_ch1_29300): glutaminase [K01425; EC 3.5.1.2]
* SBA_ch1_33490: two-component sensor histidine kinase [K15011; EC 2.7.13.3]
* SBA_ch1_33500: DNA-binding response regulator [K15012]
* SBA_ch1_12500: ubiquinol-cytochrome c reductase iron-sulfur subunit [K00411; EC 7.1.1.8]
* fbcB (SBA_ch1_12510): cytochrome b [K00412]
* SBA_ch1_12520: ubiquinol cytochrome C oxidoreductase [K00413]
* SBA_ch1_00510: hypothetical protein [K08738]
* SBA_ch1_25710: cytochrome C protein [K08738]
* rsaFb (SBA_ch1_15540): membrane protein [K12340]
* gumB (SBA_ch1_26580): GumB protein [K01991]
* SBA_ch1_32520: sugar ABC transporter substrate-binding protein [K01991]
* SBA_ch1_36080: capsular polysaccharide biosynthesis protein [K01991]
* SBA_ch1_04320: phosphotyrosine protein phosphatase [K25307; EC 3.1.3.48]
* SBA_ch1_05870: hypothetical protein [K25307; EC 3.1.3.48]
* wecB (SBA_ch1_26610): UDP-N-acetylglucosamine 2-epimerase [K01791; EC 5.1.3.14]
* wecC (SBA_ch1_26590): UDP-N-acetyl-D-mannosamine dehydrogenase [K02472; EC 1.1.1.336]
* SBA_ch2_8030: hypothetical protein [K01179; EC 3.2.1.4]
* SBA_ch1_15510: sensor [K07165]
* SBA_ch1_25920: sensor [K07165]
* SBA_ch1_28280: iron dicitrate transporter FecR [K07165]
* SBA_ch1_29780: iron dicitrate transporter FecR [K07165]
* SBA_ch1_15620: hypothetical protein [K20976]
* SBA_ch1_12060: hypothetical protein [K02398]

Name of this pathway: Two-component system - Sphingomonas bisphenolicum
KEGG pathway sbin02020
Class: Environmental Information Processing > Signal transduction

Two-component signal transduction systems enable bacteria to sense, respond, and adapt to changes in their environment or in their intracellular state. Each two-component system consists of a sensor protein-histidine kinase (HK) and a response regulator (RR). In the prototypical two-component pathway, the sensor HK phosphorylates its own conserved His residue in response to a signal(s) in the environment. Subsequently, the phosphoryl group of HK is transferred onto a specific Asp residue on the RR. The activated RR can then effect changes in cellular physiology, often by regulating gene expression. Two-component pathways thus often enable cells to sense and respond to stimuli by inducing changes in transcription.
